Organism: Cannabis sativa
Source: PlantRegMap
Method: promoter scan with the factor's binding motif, no further support

Genes with the motif in their promoter (1142):
PK18161.7, PK27061.1, PK01248.1_2, PK16274.1, PK11260.1_2, PK05503.1_3, PK03715.1_2, PK03944.1_4, PK02221.1, PK11572.1, PK02647.2_2, PK08688.1, PK16555.1_2, PK20655.1_2, PK16299.1_299, PK15782.1_2, PK13971.1, PK12669.1_2, PK23050.1, PK29146.1, PK06904.2_2, PK08413.1_3, PK22611.1_2, PK16931.1, PK05017.2_2,
PK28510.1, PK15795.3, PK00362.1, PK19833.1_2, PK08583.1, PK09859.2, PK22231.1, PK02547.1_2, PK11717.1_3, PK02987.4_9, PK01047.2, PK21975.1, PK17629.1_5, PK04013.1, PK05876.2_2, PK21659.2, PK29007.1, PK23190.2, PK03303.3, PK02855.1, PK16886.1, PK01235.1, PK01927.4_2, PK03586.3, PK01904.1_2,
PK20493.1_3, PK23350.1_2, PK05320.1_2, PK20299.1, PK18006.1_2, PK13260.1_4, PK14220.1, PK09754.1, PK02723.1, PK08411.1, PK10192.1_3, PK20945.1, PK02767.1_2, PK13260.1_2, PK27353.2, PK00973.1, PK07163.1, PK14548.1_38, PK25725.1, PK22772.1_2, PK10867.1_3, PK04844.2, PK07141.1_2, PK13845.1_3, PK28062.1,
PK21336.1_6, PK14690.1_2, PK13690.1, PK21239.2, PK25542.1_2, PK04981.1, PK23396.1_2, PK11930.1_2, PK25556.1, PK19941.1, PK05131.1_2, PK21079.1_2, PK24861.1, PK10774.1, PK03292.1, PK00228.6, PK19680.1_2, PK10192.1_2, PK26141.1, PK01624.1, PK11357.1_5, PK27878.2_2, PK12422.1_2, PK25121.1_6, PK13818.2,
PK10654.1_3, PK04098.1, PK17892.3_2, PK12860.1_2, PK11345.1, PK08044.2, PK13221.1, PK14123.1_2, PK22260.1_3, PK29864.1, PK14144.1, PK23057.1_4, PK20655.1, PK02913.2_2, PK19708.5_2, PK10370.1_4, PK07767.2_2, PK19374.1_2, PK05759.1, PK24959.1_3, PK04948.1, PK18915.1_24, PK11517.1_5, PK17826.1, PK26286.1_3,
PK09436.1, PK29022.1_2, PK21843.1_3, PK11281.3_2, PK05077.1_4, PK06800.2, PK15022.2, PK22430.1, PK18006.1, PK27878.2, PK04981.1_2, PK20176.1, PK00304.1_2, PK19414.1_4, PK03345.1, PK16571.1_3, PK23597.1_2, PK09324.1_3, PK20790.1, PK09795.1, PK25803.2, PK18224.1_2, PK24861.2_2, PK10773.3, PK05294.2_8,
PK10773.3_2, PK05131.1, PK26071.1, PK25857.1_2, PK17568.1, PK08140.2_2, PK27150.1_2, PK03345.2, PK16322.1, PK20142.2_2, PK00304.1, PK13331.1_2, PK27379.1_2, PK16774.1_2, PK05876.2, PK03079.1_2, PK24868.1_2, PK00569.1_2, PK16090.1_3, PK08360.2, PK22660.1_2, PK10363.2_2, PK01378.1, PK13260.1_3, PK02647.1_4,
PK07941.1_3, PK14848.1_3, PK02203.1, PK13258.1, PK19708.4, PK11357.2_2, PK18881.1, PK13811.1, PK10797.1_2, PK10239.2_2, PK05483.1_2, PK23928.1, PK23804.1_5, PK29094.1_2, PK29322.1, PK22260.1_5, PK04855.1, PK00973.3, PK24921.1, PK19753.1, PK09051.1_4, PK07163.1_2, PK05533.5_3, PK12961.1, PK15474.1_2,
PK24743.1_3, PK01487.1_71, PK00755.1_2, PK04823.1_3, PK07836.1_2, PK11042.1_3, PK25845.1_2, PK15903.2, PK21079.1, PK14029.1_5, PK13704.2, PK12750.1_3, PK13985.3, PK29646.1_2, PK03867.2, PK14091.1_2, PK09191.1, PK05831.1, PK21204.1, PK00165.1_2, PK13860.1, PK18018.2_3, PK02913.3, PK07210.5, PK16365.1,
PK01100.4_3, PK23720.1_2, PK16299.1_82, PK11664.3, PK22183.1, PK26140.1, PK28685.1_3, PK22660.2, PK22020.1_2, PK08163.1, PK20430.1, PK00576.1, PK11412.1, PK21818.2_2, PK24959.1_2, PK12520.3_3, PK27220.1, PK14126.1, PK01395.1, PK11303.1_2, PK04213.1, PK23963.13_2, PK11617.1, PK23092.1, PK03679.2,
PK14162.2_3, PK03654.1, PK13875.1, PK18765.1, PK21534.2_2, PK18680.2_2, PK19708.4_2, PK28933.1, PK18018.1_3, PK20144.2, PK11042.1_2, PK16421.5_7, PK05788.1_3, PK17963.1, PK01946.2, PK21918.1, PK07660.4, PK23350.1, PK19048.1, PK08044.2_2, PK19995.1, PK10873.1_2, PK01852.1, PK17451.1, PK25193.1,
PK10896.1_2, PK06707.1_3, PK04503.2, PK23299.1_49, PK25005.1_2, PK29751.1_4, PK09672.2, PK16227.1, PK01400.1, PK05547.2, PK21835.1_3, PK08538.1, PK06327.1, PK16299.1_61, PK19516.1_2, PK20348.1_3, PK29624.1_3, PK20326.1, PK09045.1_2, PK27432.1, PK10239.1_4, PK20228.1, PK12118.1_5, PK07141.3_2, PK24861.2,
PK08891.1, PK25121.1_3, PK29864.1_2, PK02082.1, PK18728.1, PK01958.6_2, PK28097.1_2, PK27293.1, PK19899.1_2, PK16860.2, PK06929.3, PK05913.1, PK01655.1_2, PK02987.4_127, PK05813.1_2, PK16554.1_2, PK28843.1_3, PK17186.1, PK19708.5, PK12818.38, PK13978.2_2, PK01622.1, PK11811.1, PK15377.1, PK21503.1,
PK22327.1_4, PK23250.1, PK08880.2, PK16735.2_5, PK26088.1_2, PK14011.2, PK06236.1, PK27364.1, PK23299.1_24, PK12728.2, PK02677.2_239, PK18549.1_6, PK18441.1_4, PK27379.1, PK25478.1, PK06779.2_2, PK08963.1_2, PK00833.1_3, PK27771.1, PK16280.1, PK02535.4, PK29301.1, PK25982.1, PK09828.1, PK08469.1_2,
PK02987.2_109, PK04381.2_4, PK08880.1_2, PK18002.1, PK05957.1_4, PK04346.1, PK19217.1_2, PK10656.1, PK06722.1, PK22611.1, PK19035.1_5, PK05586.2_3, PK05361.3, PK01823.1_2, PK04346.1_2, PK11013.1_9, PK00260.1_134, PK10056.2, PK24282.1_4, PK09396.2, PK05085.1, PK14202.1, PK27443.1_3, PK19173.3_48, PK05867.1,
PK18018.1_2, PK01487.1_716, PK23253.1_2, PK18915.1_4, PK13172.1, PK26837.1, PK25464.1, PK02379.2, PK16202.1, PK16891.1_2, PK14970.1, PK17746.1_3, PK11992.1, PK16886.1_3, PK14291.1, PK20526.1_3, PK02913.1_2, PK18607.1, PK24861.1_2, PK24700.1_2, PK18018.6, PK04986.1_3, PK13985.2_2, PK10181.1, PK26229.1,
PK11992.1_2, PK23480.2, PK15642.1_2, PK03100.1_5, PK21899.1_3, PK08891.1_3, PK27849.1_3, PK09376.1, PK21529.1, PK10656.1_2, PK25605.1, PK21693.1, PK20144.2_2, PK02681.2, PK11725.1, PK05265.2, PK04455.1_3, PK05131.3_2, PK05788.1_2, PK09939.2, PK23480.2_2, PK14011.5, PK28467.1, PK20378.1_2, PK08163.2,
PK21899.1_2, PK22896.1, PK00342.6, PK21415.1, PK19132.1, PK05970.1_2, PK08360.1, PK01466.2, PK29646.1, PK13778.1, PK12129.1_2, PK11664.3_2, PK09841.2, PK05512.1_3, PK05131.3, PK23410.1, PK07941.1_2, PK02677.2_160, PK10370.1_3, PK29653.1, PK04935.1, PK02913.3_2, PK24433.1_2, PK05606.1, PK26849.1_2,
PK19016.1_2, PK11963.1_6, PK01823.1, PK00871.2_2, PK27308.1, PK20049.1, PK15782.1, PK03027.1, PK08669.1_3, PK16732.1, PK19089.2, PK25906.1_3, PK22966.1, PK10061.1_3, PK22320.1, PK12404.1_6, PK20378.2, PK25168.1_3, PK00968.1_2, PK12099.1, PK14294.1_3, PK00914.2, PK10701.2_2, PK12759.1_2, PK14163.1,
PK06370.2, PK01238.1_2, PK25036.1, PK22020.1, PK05265.1_2, PK10740.1, PK20475.1, PK23597.1_3, PK25906.2_2, PK00912.1_2, PK13056.1_3, PK02987.4_234, PK27353.1, PK04935.2, PK26640.1, PK03617.2_2, PK00528.2, PK12621.1_4, PK07247.1, PK22322.1, PK24743.1, PK02838.8_2, PK00781.2_3, PK01038.7_2, PK15442.1_3,
PK12202.1_2, PK05998.1, PK07210.3, PK27910.1_5, PK14673.1_3, PK25168.1_2, PK05957.3_6, PK22124.1_3, PK01668.1_4, PK06981.1, PK11963.1_4, PK09733.1_3, PK21200.2, PK14824.1, PK25216.1_2, PK15903.4, PK09692.2, PK10377.3_3, PK19810.1, PK08000.1, PK07113.2_2, PK01047.2_2, PK23143.1_5, PK03791.1, PK21180.1_2,
PK21452.1, PK02382.1, PK01904.4, PK19378.1_2, PK19173.3_19, PK25424.1_3, PK10363.2_3, PK19602.1, PK25682.1_3, PK23708.1, PK09841.1_2, PK26271.1_2, PK15170.2, PK00692.1_2, PK15084.1, PK04986.1_4, PK10586.1_2, PK23139.1, PK26613.1, PK09932.2, PK25005.1, PK06217.1, PK02563.1, PK13345.1, PK13472.1,
PK14662.1, PK16250.4_18, PK00871.2, PK05271.2, PK16027.1_2, PK02703.1_3, PK23299.1_25, PK14615.1_2, PK23722.1, PK01508.1, PK10586.1_6, PK00372.2, PK18830.1_2, PK20299.1_2, PK11186.1, PK03867.1, PK14091.1_3, PK01803.1, PK20717.3_2, PK21712.1_4, PK18691.1, PK19680.1, PK01622.1_2, PK27819.1_2, PK28588.1_2,
PK25121.1_4, PK16147.1_3, PK14970.1_3, PK10712.6_3, PK00348.1_5, PK04739.1_2, PK14162.1_3, PK18830.1, PK25682.1_2, PK06981.1_2, PK06290.1_2, PK24661.1, PK19147.1, PK19145.2_16, PK08661.1, PK11963.1_2, PK04166.1, PK09202.1_5, PK12124.1, PK07938.1, PK05486.1, PK22333.1, PK09733.1_2, PK15807.1_2, PK27081.1_3,
PK08880.2_4, PK04701.1, PK16778.1_3, PK12524.1, PK01927.4_3, PK27005.1_3, PK21314.1_2, PK28115.1, PK18158.1_2, PK02838.3_2, PK03823.1, PK10873.1_3, PK27768.1_2, PK10279.1, PK00231.6, PK23396.1, PK12814.1_5, PK25377.1, PK28843.1_2, PK10706.1_3, PK02703.1_2, PK01256.1, PK14041.1, PK05512.1_2, PK15903.4_2,
PK17167.1_2, PK11582.1, PK07113.2, PK18366.1, PK16708.3_2, PK07412.1_2, PK13704.4, PK08168.2_7, PK14109.1, PK25149.1_5, PK07070.2, PK13205.1, PK20118.2_2, PK25424.1_2, PK13935.1_8, PK10363.1_4, PK16888.2, PK02987.4_90, PK28019.1, PK09470.1, PK01958.6, PK20208.2_2, PK20515.1, PK06929.2, PK24298.1,
PK21693.1_2, PK15422.1_2, PK27443.1_2, PK08233.1, PK10251.1_4, PK20581.1, PK00588.2, PK07590.1, PK10702.2, PK10377.1_2, PK20208.2, PK21712.1, PK15496.1_3, PK23786.1_2, PK20360.1, PK19918.1, PK21843.1_4, PK26002.1_2, PK01143.1, PK19145.2_10, PK10076.1_2, PK02987.2_81, PK17627.1, PK28297.1_2, PK04397.2_2,
PK19466.3, PK13526.1, PK14365.1, PK02703.2, PK21712.1_3, PK01466.1_3, PK04611.1, PK25256.1, PK13044.1, PK16888.1_2, PK08880.1, PK06108.1_3, PK23804.1, PK26765.1, PK16421.5_9, PK07287.1_2, PK03100.2_5, PK14380.1_4, PK21733.1, PK07590.2, PK17892.3, PK07226.1, PK19600.1, PK24084.1, PK12358.1,
PK01075.1, PK01458.1, PK04188.2, PK10620.5, PK18756.1, PK16421.1_2, PK03940.1_3, PK03140.2, PK06648.1_3, PK17739.1_2, PK10782.1, PK19630.1_2, PK01466.1, PK25036.1_2, PK01197.1_2, PK12202.1, PK05555.1_5, PK15976.1, PK08360.2_3, PK27301.1, PK29845.1_2, PK13218.1, PK00588.2_2, PK12129.2_2, PK13056.2_2,
PK08909.1_3, PK09841.3, PK23928.1_2, PK05320.1_3, PK14208.1, PK15403.1, PK23602.1_2, PK10377.3_2, PK24547.1_2, PK16090.3, PK24127.1, PK10185.2_3, PK19707.1, PK10061.1_7, PK12456.1_2, PK09202.1_2, PK08140.1, PK19509.2, PK24433.1, PK24669.1_3, PK22930.1_2, PK21534.2_3, PK10377.2_3, PK16673.1, PK21314.1,
PK02913.1, PK10363.1_3, PK24427.1, PK09432.1, PK10896.1_3, PK19805.1, PK10544.1_2, PK19818.1, PK08360.1_2, PK00755.1, PK16778.1_2, PK13021.1_3, PK18480.1_2, PK24282.1_2, PK03724.2, PK27005.1, PK02913.1_3, PK08360.2_2, PK21659.2_2, PK00547.1_3, PK19284.1, PK08552.2, PK19397.1_3, PK18384.1_4, PK13985.2,
PK19284.1_2, PK27917.1, PK14221.1_9, PK17468.3, PK24253.1_5, PK05005.1, PK21818.1_5, PK22231.1_2, PK23221.1, PK26886.1, PK18366.1_2, PK17629.1_4, PK24669.1_2, PK01841.1, PK15230.1, PK17117.1, PK21712.1_2, PK05958.1, PK05901.1_3, PK04397.2, PK04098.1_2, PK01850.1_4, PK16299.1_196, PK07258.1, PK06765.1_2,
PK26200.1_2, PK24077.1, PK23303.1, PK10377.1_3, PK05265.1, PK01048.1, PK05615.1, PK10338.1, PK06370.1, PK22038.1, PK17154.1_3, PK07900.1_5, PK12544.1_2, PK10363.1_2, PK03654.1_2, PK12498.1, PK18480.1, PK17740.1, PK10111.1, PK05075.3, PK04065.1, PK01615.5, PK19364.2, PK10603.1, PK19035.1,
PK20685.1_2, PK07070.1, PK00288.1_2, PK22202.1, PK21200.1, PK02601.1_2, PK11480.3, PK15781.1, PK28976.1_2, PK11013.2_9, PK10377.2_4, PK20430.1_2, PK02671.4_2, PK29106.1_2, PK20154.1_3, PK21077.1_3, PK00781.2_2, PK22258.1, PK13330.1, PK25121.1_8, PK23537.1_5, PK07287.1, PK20526.1_2, PK02542.1_17, PK24743.1_2,
PK26088.1, PK23089.1, PK25523.1_4, PK13692.4_16, PK27755.1_3, PK00997.2_2, PK24921.2, PK07141.3, PK29135.1, PK26067.1_2, PK15915.1, PK23446.1_3, PK15903.1, PK01493.1_3, PK01487.1_619, PK18018.2_2, PK01812.1_2, PK01711.3, PK02987.2_196, PK25075.2_2, PK28771.1, PK12834.1_8, PK24860.1, PK16421.5_3, PK25216.1,
PK05075.2, PK18266.1_2, PK06898.1_2, PK11572.1_2, PK27819.1, PK19264.1_2, PK07201.1, PK11455.1, PK01749.1_2, PK25834.1_43, PK28775.1_2, PK07660.4_2, PK26187.1, PK17547.1, PK11357.1_2, PK01091.1, PK13376.1_2, PK02987.4_77, PK01024.1_2, PK04355.2, PK26002.1, PK01380.1, PK29536.1, PK23438.1, PK28685.1,
PK22235.1_2, PK00435.1, PK13552.1, PK06818.2, PK27967.1, PK16322.1_2, PK20201.1, PK11994.1, PK11429.1, PK23480.1_3, PK05810.1, PK27967.1_2, PK28613.1_4, PK01023.14_20, PK01166.1_3, PK08669.1_2, PK08622.1, PK09072.1, PK27768.1, PK02647.1, PK29022.1, PK18027.1_4, PK22260.1_4, PK11186.1_2, PK22722.1_3,
PK26489.1, PK20974.1, PK14029.2_2, PK24168.1, PK06571.1_2, PK08880.2_2, PK27543.1, PK08244.1_2, PK15976.1_2, PK04247.1, PK17317.1, PK08360.1_3, PK05912.1_6, PK25217.1, PK05075.1, PK26873.1_7, PK23089.1_3, PK25303.1_11, PK02838.6_2, PK14597.1_2, PK02382.1_2, PK11963.1_3, PK15337.1_2, PK11689.1, PK20142.2,
PK01692.11, PK09126.1, PK02418.1_3, PK26126.1, PK14690.1, PK21712.1_6, PK01622.1_3, PK05816.2, PK25165.1, PK01028.11, PK20118.2, PK00256.5, PK02140.1, PK17592.2, PK18728.1_3, PK16457.3, PK15066.1_3, PK03946.2, PK26715.1, PK09812.2, PK19647.1_4, PK29789.1_3, PK04320.1, PK19217.1, PK04267.1,
PK04247.1_2, PK28685.1_2, PK29855.1_2, PK19899.1, PK27923.1, PK19630.1, PK03867.1_2, PK25121.1_7, PK02671.6, PK07424.1_2, PK01264.1_2, PK04702.1_21, PK10363.2, PK20685.1, PK03084.1, PK02140.1_3, PK28165.1_2, PK04739.1, PK25325.1, PK05265.2_2, PK08880.1_4, PK06108.1_2, PK29751.1_2, PK12358.1_2, PK15185.1_4,
PK00569.1, PK10070.4, PK24868.1_4, PK27081.1_2, PK11979.1, PK01812.1_3, PK01487.1_829, PK03510.1, PK21783.1_3, PK09861.1_9, PK02987.2_70, PK02364.2_2, PK28990.1, PK10138.1, PK20493.1_2, PK18739.1_2, PK13616.1_3, PK16299.1_75, PK03428.2_2, PK02472.2, PK01927.3_3, PK11487.1, PK03477.3_2, PK28097.1, PK02703.2_2,
PK05549.1, PK12669.1, PK24149.1_3, PK27005.1_5, PK19264.2_2, PK00327.2, PK16886.2, PK11930.2_2, PK22651.1, PK16258.2_2, PK04741.1_3, PK09324.1_2, PK00547.1_5, PK25121.1, PK28373.1_2, PK01487.1_526, PK13897.1_3, PK29845.1, PK11520.1, PK07060.1, PK07141.1, PK22235.1, PK23720.1, PK06898.1_3, PK18728.1_2,
PK18441.1, PK10924.2, PK09072.1_2, PK13270.2_2, PK18027.1_5, PK26140.1_2, PK11016.2_2, PK10251.1_6, PK18599.1_4, PK12748.1, PK28264.1, PK09009.1_3, PK12001.1_3, PK28775.1_3, PK17698.1, PK07412.1, PK08617.1, PK24328.2, PK20165.1_2, PK20833.1, PK25075.3_4, PK26271.1, PK09112.1, PK06469.1, PK02647.2,
PK11501.1_3, PK22831.1_2, PK05533.5_2, PK12194.1_2, PK02671.4, PK22100.1_3, PK16460.1, PK15989.2, PK09185.1_3, PK11512.1, PK17834.1_2, PK13894.1_2, PK12647.1, PK28135.1, PK02838.4, PK15340.1, PK02838.10, PK13187.1, PK05896.1, PK10774.1_2, PK11963.1_7, PK27628.1, PK08996.1_2, PK21461.1, PK09112.1_2,
PK28373.1, PK28069.1_5, PK15891.1, PK22327.1, PK00198.1, PK21529.1_2, PK06290.2, PK01047.1_4, PK11357.2_4, PK00348.1_4, PK27757.1_2, PK04944.1, PK17508.1_2, PK13985.3_2, PK06929.1, PK00833.3, PK02647.1_3, PK10185.2_2, PK14091.1_4, PK26578.1_4, PK06800.1_2, PK26141.1_2, PK25184.1, PK20042.1_2, PK23548.1_2,
PK06048.2, PK06217.1_2, PK15596.1_5, PK28680.1_2, PK15066.2_3, PK13044.2, PK00184.2_3, PK01248.2_2, PK02913.2, PK25364.1, PK16708.2_2, PK10130.1_2, PK00528.1, PK04197.1_2, PK28165.1, PK07025.1, PK08776.1

Regulon: PK08451.1 targets
